Metabolism

Organism: Mus musculus
Source: Reactome R-MMU-1430728; GO: metabolic process (GO:0008152)

Inferred computationally, by protein orthology, from the curated human pathway; names of forms and residue numbers follow that pathway's proteins.

Contains the pathways:
- Porphyrin metabolism
- Mitochondrial iron-sulfur cluster biogenesis
- Metabolism of nitric oxide: NOS3 activation and regulation
- Amino acid and derivative metabolism
- Integration of energy metabolism
- Inositol phosphate metabolism
- Carbohydrate metabolism
- Aerobic respiration and respiratory electron transport
- Pyrophosphate hydrolysis
- Metabolism of lipids
- Nucleotide metabolism
- Reversible hydration of carbon dioxide
- Metabolism of vitamins and cofactors
- Biological oxidations

Genes (sub-pathways included) (1847): 1133, 1135, 7386, 7387, 7638, 9724, A4galt, AK157302, ATP6, ATP8, Aaas, Aacs, Aadac, Aadat, Aanat, Aasdhppt, Aass, Abcb11, Abcc1, Abcc2, Abcc3, Abcc5, Abcc8, Abcd1, Abcd4, Abcg2, Abhd10, Abhd14b, Abhd3, Abhd4, Abo, Acaa1b, Acaa2, Acaca, Acacb, Acad10, Acad11, Acad8, Acad9, Acadl, Acadm, Acads, Acadsb, Acadvl, Acan, Acat1, Acat2, Acbd5, Acbd6, Acbd7, Acer1, Acer2, Acer3, Acly, Aco1, Aco2, Acot1, Acot11, Acot12, Acot13, Acot2, Acot3, Acot4, Acot5, Acot7, Acot8, Acot9, Acox1, Acox2, Acox3, Acoxl, Acp5, Acp6, Acsbg1, Acsbg2, Acsf2, Acsf3, Acsl1, Acsl3, Acsl4, Acsl5, Acsl6, Acsm1, Acsm2, Acsm4, Acsm5, Acss1, Acss2, Acss3, Acy1, Acy3, Ada, Adcy5, Adcy6, Adh1, Adh4, Adh5, Adh7, Adhfe1, Adi1, Adipoq, Adipor1, Adipor2, Adk, Ado, Adpgk, Adprm, Adra2a, Adra2c, Adrm1, Adsl, Adss1, Adss2, Agk, Agl, Agmat, Agmo, Agpat1, Agpat2, Agpat3, Agpat4, Agpat5, Agps, Agrn, Agxt, Agxt2, Ahcy, Ahr, Ahrr, Ak1, Ak2, Ak4, Ak5, Ak6, Ak7, Ak8, Ak9, Akr1a1, Akr1b1, Akr1b10, Akr1b7, Akr1b8, Akr1c12, Akr1c13, Akr1c14, Akr1c18, Akr1c19, Akr1c20, Akr1c21, Akr1c6, Akr1cl, Akr1d1, Akr1e1, Akr7a5, Akt1, Alad, Alas1, Alas2, Alb, Aldh18a1, Aldh1a1, Aldh1b1, Aldh1l1, Aldh1l2, Aldh2, Aldh3a1, Aldh3a2, Aldh3b1, Aldh3b2, Aldh4a1, Aldh6a1, Aldh7a1, Aldh9a1, Aldoa, Aldob, Aldoc, Alox12, Alox12b, Alox15, Alox5, Alox5ap, Alox8, Aloxe3, Alpi, Amacr, Amd1, Amdhd1, Ampd1, Ampd2, Ampd3, Amt, Aoc1, Aoc2, Aoc3, Aox1, Apoa1, Apoa2, Apoa4, Apob, Apoc2, Apoc3, Apoe, Apom, Aprt, Arf1, Arf3, Arg1, Arg2, Armc8, Arnt, Arnt2, Arsa, Arsb, Arsg, Arsi, Arsj, Arsk, Arv1, As3mt, Asah1, Asah2, Asl, Asmt, Asns, Aspa, Aspg, Asrgl1, Ass1, Atic, Atp5f1a, Atp5f1b, Atp5f1c, Atp5f1d, Atp5f1e, Atp5mc1, Atp5mc2, Atp5mc3, Atp5me, Atp5mf, Atp5mg, Atp5mj, Atp5mk, Atp5pb, Atp5pd, Atp5pf, Atp5po, Auh, Awat1, Awat2, Azin1, Azin2, B3galnt1, B3galt1, B3galt2, B3galt4, B3galt5, B3galt6, B3gat1, B3gat2, B3gat3, B3gnt2, B3gnt3, B3gnt4, B3gnt5, B3gnt7, B4galnt1, B4galnt2, B4galt1, B4galt2, B4galt3, B4galt4, B4galt5, B4galt6, B4galt7, B4gat1, Baat, Bbox1, Bcan, Bcat1, Bcat2, Bckdha, Bckdhb, Bckdk, Bco1, Bco2, Bdh1, Bdh2, Bgn, Bhmt, Bhmt2, Blvra, Blvrb, Bmx, Bpgm, Bphl, Bpnt1, Bpnt2, Bst1, Btd, COX1, COX2, COX3, CYTB, Ca1, Ca12, Ca13, Ca14, Ca2, Ca3, Ca4, Ca5a, Ca5b, Ca6, Ca7, Ca9, Cacna1a, Cacna1c, Cacna1d, Cacna1e, Cacna2d2, Cacnb2, Cacnb3, Cad, Calm1, Carm1, Carnmt1, Carns1, Cav1, Cblif, Cbr1, Cbr3, Cbr4, Cbs, Cd36, Cd38, Cd44, Cda, Cdipt, Cdo1, Cds1, Cds2, Cemip, Cept1, Cerk, Cers1, Cers2, Cers3, Cers4, Cers5, Cers6, Ces1d, Ces2h, Ces3a, Ces3b, Cga, Ch25h, Chac1, Chac2, Chat, Chd9, Chdh, Chka, Chkb, Chp1, Chpf, Chpf2, Chpt1, Chst1, Chst11, Chst12, Chst13, Chst14, Chst15, Chst2, Chst3, Chst5, Chst7, Chst9, Chsy1, Chsy3, Cidea, Cidec, Ckb, Ckm, Ckmt1, Ckmt2, Clps, Cmbl, Cmc1, Cmpk1, Cndp2, Coa3, Coa5, Coasy, Comt, Coq10a, Coq10b, Coq2, Coq3, Coq4, Coq5, Coq6, Coq7, Coq8a, Coq8b, Coq9, Cox10, Cox11, Cox14, Cox15, Cox16, Cox17, Cox18, Cox19, Cox20, Cox4i1, Cox4i2, Cox5a, Cox5b, Cox6a1, Cox6a2, Cox6b1, Cox6b2, Cox6c, Cox7a1, Cox7a2, Cox7a2l, Cox7b, Cox7c, Cox8a, Cox8c, Coxfa4, Cpne1, Cpne3, Cpne6, Cpne7, Cpox, Cps1, Cpt1a, Cpt1b, Cpt2, Crat, Crebbp, Crls1, Crot, Cryl1, Crym, Cs, Csgalnact1, Csgalnact2, Csnk2a1, Csnk2a2, Csnk2b, Cspg4, Cspg5, Cth, Ctps1, Ctps2, Ctsa, Ctsl, Cyb5a, Cyb5b, Cyb5r3, Cyc1, Cycs, Cygb, Cyp11a1, Cyp11b1, Cyp11b2, Cyp17a1, Cyp19a1, Cyp1a1, Cyp1a2, Cyp1b1, Cyp21a1, Cyp24a1, Cyp26a1, Cyp26b1, Cyp26c1, Cyp27a1, Cyp27b1, Cyp2a12, Cyp2a22, Cyp2a4, Cyp2a5, Cyp2b10, Cyp2c55, Cyp2c65, Cyp2c66, Cyp2d22, Cyp2e1, Cyp2f2, Cyp2j6, Cyp2r1, Cyp2s1, Cyp2u1, Cyp2w1, Cyp39a1, Cyp3a11, Cyp3a13, Cyp3a16, Cyp3a25, Cyp3a41a, Cyp3a44, Cyp3a57, Cyp3a59, Cyp46a1, Cyp4a10, Cyp4a12a, Cyp4a12b, Cyp4a14, Cyp4a29, Cyp4a30b, Cyp4a31, Cyp4a32, Cyp4b1, Cyp4f14, Cyp4f15, Cyp4f18, Cyp4f39, Cyp4f40, Cyp4v3, Cyp51, Cyp7a1, Cyp7b1, Cyp8b1, D2hgdh, Dao, Dbh, Dbi, Dbt, Dcakd, Dck, Dcn, Dct, Dctd, Dcxr, Ddah1, Ddc, Ddhd1, Ddhd2, Ddo, Decr1, Decr2, Degs1, Degs2, Dera, Dgat1, Dgat2, Dgat2l6, Dguok, Dhcr24, Dhcr7, Dhfr, Dhodh, Dhrs7b, Dhtkd1, Dio1, Dio2, Dio3, Dlat, Dld, Dlst, Dmac1, Dmac2, Dmac2l, Dmgdh, Dnm2, Dnph1, Dpep1, Dpep2, Dpyd, Dpys, Dse, Dsel, Dtymk, Duox1, Duox2, Duoxa1, Duoxa2, Dut, Ebp, Echs1, Eci1, Eci2, Ecsit, Ehhadh, Elovl1, Elovl2, Elovl3, Elovl5, Elovl6, Elovl7, Eno2, Eno3, Eno4, Enoph1, Enpp1, Enpp6, Enpp7, Entpd1, Entpd2, Entpd3, Entpd4, Entpd5, Entpd6, Entpd7, Entpd8, Ephx1, Ephx2, Esd, Etfa, Etfb, Etfdh, Ethe1, Etnk1, Etnk2, Etnppl, Ext1, Ext2, Extl2, Extl3, Fa2h, Faah, Fabp1, Fabp12, Fabp2, Fabp3, Fabp4, Fabp5, Fabp6, Fabp7, Fabp9, Fads1, Fads2, Fah, Fahd1, Fam20b, Far1, Far2, Fasn, Fbp1, Fbp2, Fdft1, Fdps, Fdx1, Fdx2, Fdxr, Fech, Ffar1, Fh1, Fig4, Fitm1, Fitm2, Flad1, Flvcr1, Fmo1, Fmo2, Fmo3, Fmod, Folh1, Folr2, Fpgs, Ftcd, Fut1, Fut2, Fut4, Fut7, Fut9, Fxn, G6pc1, G6pc2, G6pc3, G6pdx, Gaa, Gadl1, Gal3st1, Galc, Gale, Galk1, Galm, Galns, Galt, Gamt, Gapdh, Gapdhs, Gart, Gatm, Gba1, Gba2, Gbe1, Gc, Gcdh, Gcg, Gcgr, Gch1, Gchfr, Gck, Gckr, Gclc, Gclm, Gcsh, Gda, Gde1, Ggct, Ggps1, Ggt1, Ggt5, Ggt6, Ggt7, Gid4, Gid8, Gk, Gk2, Gla, Glb1, Glb1l, Glb1l2, Glb1l3, Gldc, Glo1, Glp1r, Glrx, Glrx5, Gls, Gls2, Glud1, Glul, Glyat, Glyatl3, Glyctk, Gm2a, Gmpr, Gmpr2, Gmps, Gna11, Gna14, Gnai1, Gnai2, Gnaq, Gnas, Gnb1, Gnb2, Gnb3, Gnb4, Gnb5, Gng10, Gng11, Gng12, Gng13, Gng2, Gng3, Gng4, Gng5, Gng7, Gng8, Gngt1, Gngt2, Gnmt, Gnpat, Gnpda1, Gnpda2, Gns, Got1, Got2, Gpam, Gpat2, Gpat3, Gpat4, Gpc1, Gpc2, Gpc3, Gpc4, Gpc5, Gpc6, Gpd1, Gpd1l, Gpd2, Gphn, Gpi1, Gpihbp1, Gpt, Gpt2, Gpx1, Gpx2, Gpx4, Grhpr, Gsr, Gss, Gsta1, Gsta2, Gsta3, Gsta5, Gstk1, Gstm1, Gstm2, Gstm3, Gstm4, Gstm5, Gstm6, Gstm7, Gsto1, Gsto2, Gstp1, Gstt1, Gstt2, Gstz1, Guk1, Gusb, Gyg1, Gykl1, Gys1, Haao, Hacd1, Hacd2, Hacd3, Hacd4, Hacl1, Hadh, Hadha, Hadhb, Hagh, Hal, Hao1, Hao2, Has1, Has2, Has3, Hccs, Hdac3, Hdc, Helz2, Hemk2, Hexa, Hexb, Hgd, Hibadh, Hibch, Higd1a, Higd1c, Higd2a, Hilpda, Hk2, Hk3, Hkdc1, Hlcs, Hmbs, Hmgcl, Hmgcll1, Hmgcr, Hmgcs1, Hmgcs2, Hmmr, Hmox1, Hmox2, Hoga1, Hpd, Hpdl, Hpgd, Hpgds, Hprt1, Hpse, Hpse2, Hs2st1, Hs3st1, Hs3st2, Hs3st3a1, Hs3st3b1, Hs3st4, Hs3st5, Hs3st6, Hs6st1, Hs6st2, Hs6st3, Hscb, Hsd11b1, Hsd11b2, Hsd17b1, Hsd17b10, Hsd17b11, Hsd17b12, Hsd17b13, Hsd17b14, Hsd17b2, Hsd17b3, Hsd17b4, Hsd17b7, Hsd17b8, Hsd3b1, Hsd3b2, Hsd3b3, Hsd3b4, Hsd3b5, Hsd3b6, Hsd3b7, Hsd3b9, Hsp90aa1, Hsp90ab1, Hspa9, Hyal1, Hyal2, Hyal3, Hyal4, Hyal5, Hykk, Idh1, Idh2, Idh3a, Idh3b, Idh3g, Idi1, Idi2, Ido1, Ido2, Ids, Idua, Il4i1, Impa1, Impa2, Impdh1, Impdh2, Inpp1, Inpp4a, Inpp4b, Inpp5a, Inpp5b, Inpp5d, Inpp5e, Inpp5f, Inpp5j, Inpp5k, Inppl1, Ip6k1, Ip6k2, Ip6k3, Ipmk, Ippk, Isca1, Isca2, Iscu, Isyna1, Itpa, Itpk1, Itpka, Itpkb, Itpkc, Itpr1, Itpr2, Itpr3, Ivd, Iyd, Kcnb1, Kcnc2, Kcng2, Kcnj11, Kcns3, Kdg4, Kdsr, Kera, Khk, Kmo, Kpnb1, Kyat1, Kynu, L2hgdh, Lalba, Lbr, Lclat1, Ldha, Ldhal6b, Ldhb, Ldhc, Ldlrap1, Lhb, Lhpp, Liph, Lipi, Lmbrd1, Lpcat1, Lpcat2, Lpcat3, Lpcat4, Lpgat1, Lpin1, Lpin2, Lpin3, Lpl, Lrat, Lrp1, Lrp10, Lrp12, Lrp13, Lrp2, Lrp8, Lss, Lta4h, Ltc4s, Lum, Lypla1, Lyrm2, Lyrm4, Lyrm7, Lyve1, M6pr, Maea, Man2b1, Man2b2, Man2c1, Manba, Maoa, Maob, Mapda, Mapkapk2, Marcks, Mat1a, Mat2a, Mat2b, Mboat1, Mboat2, Mboat7, Mbtps1, Mbtps2, Mcat, Mccc1, Mccc2, Mcee, Mdh1, Mdh2, Me1, Me2, Me3, Mecr, Med1, Mfsd2a, Mfsd2b, Mgll, Mgst1, Mgst2, Mgst3, Mid1ip1, Miga1, Miga2, Minpp1, Miox, Mkln1, Mlycd, Mmaa, Mmab, Mmachc, Mmadhc, Mmut, Mocos, Mocs1, Mocs3, Mogat1, Mogat2, Morc2a, Mpst, Mri1, Msmo1, Mtap, Mtarc1, Mtarc2, Mthfd1, Mthfd1l, Mthfd2, Mthfd2l, Mthfr, Mthfs, Mtm1, Mtmr1, Mtmr12, Mtmr14, Mtmr2, Mtmr3, Mtmr4, Mtmr6, Mtmr7, Mtmr9, Mtnd1, Mtr, Mtrr, Mvd, Mvk, ND2, ND4, ND5, ND6, Naalad2, Nadk, Nadk2, Nadsyn1, Naglu, Nags, Nampt, Naprt, Nat1, Nat2, Nat3, Nat8l, Naxd, Naxe, Ncan, Ncoa1, Ncoa2, Ncoa6, Ncor1, Ncor2, Ndc1, Ndst1, Ndst2, Ndst3, Ndst4, Ndufa1, Ndufa10, Ndufa11, Ndufa12, Ndufa13, Ndufa2, Ndufa3, Ndufa5, Ndufa6, Ndufa7, Ndufa8, Ndufa9, Ndufab1, Ndufaf1, Ndufaf2, Ndufaf3, Ndufaf4, Ndufaf5, Ndufaf6, Ndufaf7, Ndufaf8, Ndufb1, Ndufb10, Ndufb11, Ndufb2, Ndufb3, Ndufb4, Ndufb5, Ndufb6, Ndufb7, Ndufb8, Ndufb9, Ndufc1, Ndufc2, Ndufs1, Ndufs2, Ndufs3, Ndufs4, Ndufs5, Ndufs6, Ndufs7, Ndufs8, Ndufv1, Ndufv2, Ndufv3, Nek1, Neu1, Neu2, Neu3, Neu4, Nfs1, Nme1, Nme2, Nme3, Nme4, Nme6, Nmnat1, Nmnat2, Nmnat3, Nmral1, Nmrk1, Nmrk2, Nnmt, Nnt, Nos3, Nosip, Nostrin, Nqo1, Nqo2, Nr1h4, Nsdhl, Nt5c, Nt5c1a, Nt5c1b, Nt5c2, Nt5c3, Nt5e, Nt5m, Nubpl, Nudt1, Nudt10, Nudt11, Nudt12, Nudt13, Nudt15, Nudt16, Nudt18, Nudt19, Nudt3, Nudt4, Nudt5, Nudt9, Nup107, Nup133, Nup153, Nup155, Nup160, Nup188, Nup205, Nup210, Nup214, Nup35, Nup37, Nup42, Nup43, Nup50, Nup54, Nup58, Nup62, Nup85, Nup88, Nup93, Nup98, Oat, Oaz1, Oaz2, Oaz3, Oca2, Ocrl, Odc1, Ogdh, Ogn, Omd, Oplah, Ormdl1, Ormdl2, Ormdl3, Osbp, Osbpl10, Osbpl1a, Osbpl2, Osbpl3, Osbpl5, Osbpl6, Osbpl7, Osbpl8, Osbpl9, Otc, Oxct1, Oxct2a, Oxct2b, Pah, Paics, Pank1, Pank2, Pank3, Pank4, Paox, Papss1, Papss2, Pcbd1, Pcca, Pccb, Pck1, Pck2, Pctp, Pcx, Pcyt1a, Pcyt1b, Pcyt2, Pdha1, Pdha2, Pdhb, Pdhx, Pdk1, Pdk2, Pdk3, Pdk4, Pdp1, Pdp2, Pdpr, Pdss1, Pdss2, Pdxk, Pdzd11, Pecr, Pemt, Pfas, Pfkfb1, Pfkfb2, Pfkfb3, Pfkfb4, Pfkl, Pfkm, Pfkp, Pgam1, Pgam2, Pgam5, Pgd, Pgk1, Pgk2, Pgls, Pgm1, Pgm2, Pgm2l1, Pgp, Phgdh, Phka1, Phka2, Phkb, Phkg1, Phkg2, Phospho1, Phyh, Phykpl, Pi4k2a, Pi4k2b, Pi4ka, Pi4kb, Pias4, Pik3c2a, Pik3c2b, Pik3c2g, Pik3c3, Pik3ca, Pik3cb, Pik3cd, Pik3cg, Pik3r1, Pik3r2, Pik3r3, Pik3r4, Pik3r5, Pik3r6, Pikfyve, Pip4k2a, Pip4k2b, Pip4k2c, Pip4p1, Pip5k1a, Pip5k1b, Pip5k1c, Pipox, Pitpnb, Pitpnm1, Pitpnm2, Pitpnm3, Pklr, Pkm, Pla1a, Pla2g10, Pla2g12a, Pla2g15, Pla2g1b, Pla2g2a, Pla2g2d, Pla2g2e, Pla2g2f, Pla2g3, Pla2g4a, Pla2g4b, Pla2g4c, Pla2g4d, Pla2g4e, Pla2g4f, Pla2g5, Pla2g6, Pla2r1, Plaat1, Plaat3, Plaat5, Plb1, Plbd1, Plcb1, Plcb2, Plcb3, Plcb4, Plcd1, Plcd3, Plcd4, Plce1, Plcg1, Plcg2, Plch1, Plch2, Plcz1, Pld1, Pld2, Pld4, Pld6, Plekha1, Plekha2, Plekha3, Plekha4, Plekha5, Plekha6, Plekha8, Plpp1, Plpp2, Plpp3, Plpp6, Pm20d1, Pmvk, Pnlip, Pnmt, Pnp, Pnp2, Pnpla2, Pnpla3, Pnpla5, Pnpla6, Pnpla8, Pnpo, Podxl2, Pom121, Pomc, Pon1, Pon2, Pon3, Ppa1, Ppa2, Ppara, Ppard, Ppat, Ppcdc, Ppcs, Ppip5k1, Ppip5k2, Ppm1k, Ppox, Ppp1r3c, Ppt1, Ppt2, Prelp, Prkaa2, Prkab2, Prkaca, Prkacb, Prkag2, Prkar1a, Prkar1b, Prkar2a, Prkar2b, Prkca, Prkg2, Prodh, Prodh2, Prps1, Prps2, Psap, Psat1, Psma1, Psma2, Psma3, Psma4, Psma5, Psma6, Psma7, Psmb1, Psmb2, Psmb3, Psmb4, Psmb5, Psmb6, Psmb7, Psmc1, Psmc2, Psmc3, Psmc4, Psmc5, Psmc6, Psmd1, Psmd11, Psmd12, Psmd13, Psmd14, Psmd2, Psmd3, Psmd6, Psmd7, Psmd8, Psph, Ptdss1, Ptdss2, Pten, Ptgds, Ptges, Ptges2, Ptges3, Ptgis, Ptgs1, Ptgs2, Ptpn13, Pts, Pudp, Pxylp1, Pycr1, Pycr2, Pycr3, Pygl, Pygm, Pyurf, Qdpr, Qprt, Rab14, Rab4a, Rab5a, Rab5if, Rae1, Ran, Ranbp2, Ranbp9, Rap1a, Rapgef3, Rapgef4, Rbks, Rbp1, Rbp2, Rbp4, Rdh11, Rfk, Rida, Rimkla, Rimklb, Rmnd5a, Rmnd5b, Rnls, Rpe, Rpia, Rps27a, Rrm1, Rrm2, Rrm2b, Rufy1, Rxra, Sacm1l, Samd8, Samhd1, Sardh, Sat1, Sbf1, Sc5d, Scap, Scd1, Scly, Sco1, Sco2, Scp2, Sdc1, Sdc2, Sdc3, Sdc4, Sdha, Sdhaf1, Sdhaf2, Sdhaf3, Sdhaf4, Sdhb, Sdhc, Sdhd, Sds, Sdsl, Sec13, Seh1l, Selenoi, Sephs2, Serinc1, Serinc2, Serinc3, Serinc4, Serinc5, Serpina6, Sgms1, Sgms2, Sgpl1, Sgpp1, Sgpp2, Sgsh, Shmt1, Shmt2, Shpk, Sin3a, Sin3b, Sirt3, Sirt4, Sirt5, Slc10a1, Slc10a2, Slc17a5, Slc19a1, Slc19a2, Slc19a3, Slc22a13, Slc22a4, Slc22a5, Slc23a1, Slc23a2, Slc25a10, Slc25a11, Slc25a12, Slc25a13, Slc25a14, Slc25a15, Slc25a16, Slc25a17, Slc25a18, Slc25a19, Slc25a2, Slc25a20, Slc25a21, Slc25a22, Slc25a27, Slc25a32, Slc25a4, Slc25a42, Slc25a51, Slc26a1, Slc26a11, Slc26a2, Slc27a2, Slc27a5, Slc2a1, Slc2a2, Slc2a3, Slc35b2, Slc35b3, Slc35d1, Slc35d2, Slc36a4, Slc37a1, Slc37a2, Slc37a4, Slc3a2, Slc44a1, Slc44a2, Slc44a3, Slc44a4, Slc44a5, Slc45a2, Slc46a1, Slc51a, Slc51b, Slc52a2, Slc52a3, Slc5a5, Slc5a6, Slc5a8, Slc6a11, Slc6a12, Slc6a7, Slc6a8, Slc7a5, Slc9a1, Slco1a4, Slco1b2, Slco2b1, Smarcd3, Smim20, Smox, Smpd1, Smpd2, Smpd3, Smpd4, Sms, Sord, Sphk1, Sphk2, Spns2, Spr, Sptlc1, Sptlc2, Sptlc3, Sptssa, Sptssb, Sqle, Sqor, Srd5a1, Srd5a2, Srd5a3, Srebf1, Srebf2, Srm, Srr, St3gal1, St3gal2, St3gal3, St3gal4, St3gal5, St3gal6, St6galnac5, St6galnac6, St8sia5, Stab2, Star, Stard10, Stard3, Stard3nl, Stard4, Stard5, Stard6, Stard7, Sts, Sucla2, Suclg1, Suclg2, Sult1a1, Sult1b1, Sult1c2, Sult1e1, Sult2a2, Sult2b1, Sult4a1, Sult6b1, Sumf1, Sumf2, Sumo2, Suox, Surf1, Synj1, Synj2, Tafazzin, Taldo1, Tat, Tbl1x, Tbl1xr1, Tbxas1, Tcn2, Tdo2, Tecr, Tecrl, Tgs1, Th, Them4, Them5, Thrsp, Thtpa, Timm21, Timmdc1, Tk1, Tk2, Tkfc, Tkt, Tm7sf2, Tmem126b, Tmem177, Tmem186, Tmem86b, Tnfaip8, Tnfaip8l1, Tnfaip8l2, Tnfaip8l3, Tph1, Tph2, Tpi1, Tpk1, Tpmt, Tpo, Tpr, Tpst1, Tpst2, Tpte, Trap1, Trmt112, Tshb, Tspo, Tspoap1, Tst, Tstd1, Ttc19, Ttpa, Ttr, Txn1, Txn2, Txndc11, Txnrd1, Tymp, Tyms, Tyr, Tyrp1, Uba52, Ubb, Ubc, Ube2i, Ubiad1, Uck1, Uck2, Uckl1, Ucp1, Ucp2, Ucp3, Ugcg, Ugdh, Ugp2, Ugt1a1, Ugt1a2, Ugt1a5, Ugt1a6a, Ugt1a7c, Ugt1a8, Ugt1a9, Ugt2a1, Ugt2a2, Ugt2a3, Ugt2b1, Ugt2b34, Ugt2b35, Ugt2b36, Ugt2b37, Ugt2b38, Ugt2b5, Ugt3a1, Ugt3a2, Ugt8a, Umps, Upb1, Upp1, Upp2, Uqcr10, Uqcr11, Uqcrb, Uqcrc1, Uqcrc2, Uqcrfs1, Uqcrh, Uqcrq, Uroc1, Urod, Uros, Ust, Uxs1, Vac14, Vcan, Vdac1, Vdr, Vkorc1, Vkorc1l1, Vnn1, Wdr26, Xdh, Xylb, Xylt1, Xylt2, Zdhhc21, mt-Nd3